Organism: Davidia involucrata
Source: MapMan bin assignment (PLAZA 5.0)

Genes assigned to this bin (4):
Dinv07669, Dinv17271, Dinv29180, Dinv41818

MapMan bin: Protein biosynthesis > ribosome biogenesis > large ribosomal subunit (LSU) > LSU proteome > component RPL13
Identifier: 17.1.2.1.13
Parent bin: Protein biosynthesis > ribosome biogenesis > large ribosomal subunit (LSU) > LSU proteome
